AMP biosynthesis via de novo pathway in Solilutibacter oculi

Class: Purine metabolism. Proteins placed by automatic annotation (unreviewed entries).

Sub-pathway: AMP from IMP
Step 1 of 2: adenylosuccinate synthase (EC 6.3.4.4). Genes: purA (DCD74_05850, A0A344J5G9)
  IMP + L-aspartate + GTP = N(6)-(1,2-dicarboxyethyl)-AMP + GDP + phosphate + 2 H(+) [RHEA:15753]
Step 2 of 2: adenylosuccinate lyase (EC 4.3.2.2). Genes: DCD74_03815 (A0A344J4H1)
  (2S)-2-[5-amino-1-(5-phospho-beta-D-ribosyl)imidazole-4-carboxamido]succinate = 5-amino-1-(5-phospho-beta-D-ribosyl)imidazole-4-carboxamide + fumarate [RHEA:23920]
  N(6)-(1,2-dicarboxyethyl)-AMP = fumarate + AMP [RHEA:16853]
